Organism: Malus domestica
Source: MapMan bin assignment (PLAZA 5.0)

Bridging factor (3):
MD09G1017300, MD10G1138200, MD17G1018100

Retrotranslocase (5):
MD02G1068100 MD05G1343600 MD07G1249900 MD10G1318700 MD15G1199700

MapMan bin: Protein homeostasis > ubiquitin-proteasome system > membrane-associated protein degradation > ER-associated protein degradation (ERAD) > substrate extraction
Identifier: 19.2.4.2.2
Parent bin: Protein homeostasis > ubiquitin-proteasome system > membrane-associated protein degradation > ER-associated protein degradation (ERAD)
Child terms with annotated genes: Protein homeostasis > ubiquitin-proteasome system > membrane-associated protein degradation > ER-associated protein degradation (ERAD) > substrate extraction > substrate-to-CDC48 bridging factor (PUX1) (3); Protein homeostasis > ubiquitin-proteasome system > membrane-associated protein degradation > ER-associated protein degradation (ERAD) > substrate extraction > membrane protein retrotranslocase (DFM1) (5)
